Pathway: Autophagy - animal - Stomoxys calcitrans (stable fly)
KEGG pathway scac04140
Organism: Stomoxys calcitrans (stable fly) (Eukaryotes > Animals > Insects > Diptera)
The steps and any description are KEGG's general ones. This genome's genes are matched to them by orthology.
Only part of this genome's gene assignments is listed here.
Class: Cellular Processes > Transport and catabolism

## Interactions and regulation (reference wiring, genes placed by orthology)
The complex of 106084784 [IGF1R] + 106086464 [INS] group (106086464 [INS], 106088789 [INS], 106094793 [INS], 106094794 [INS], 106094866 [INS], 106094921 [INS], 106095269 [INS], 131998492 [INS]) indirectly activates Ras85D/Ras64B.
Ras85D/Ras64B indirectly activates Pdk1.
Pdk1 activates Akt by phosphorylation.
Akt inhibits the complex of gig + Tsc1 by phosphorylation.
The complex of gig + Tsc1 inhibits Rheb.
Rheb activates the complex of Mipp2/raptor + Tor + Lst8.
The complex of Mipp2/raptor + Tor + Lst8 activates Tap42 and S6k.
The complex of Mipp2/raptor + Tor + Lst8 inhibits Atg1 and 106083381 [ATG13] by phosphorylation.
Tap42 activates mts.
mts inhibits Atg1 by dephosphorylation.
Atg1 activates 106095778 [ATG2], Atg17, 106083381 [ATG13] and Atg6 by phosphorylation.
Atg1 activates Atg14.
Atg1 binds Atg101.
106083381 [ATG13] activates Atg9, Atg14 and Tango5.
106083381 [ATG13] binds Atg17 and Atg101.
Atg17 activates Atg16.
Tango5 activates Atg6.
Atg6 activates Pi3K59F.
Pi3K59F activates 1-Phosphatidyl-D-myo-inositol by phosphorylation.
Atg14 binds Atg6.
106095778 [ATG2] binds Atg18a/106084402 [WIPI1_2]/106083782 [WDR45].
Atg18a/106084402 [WIPI1_2]/106083782 [WDR45] activates Atg16.
Pi3K92E/Pi3K21B activates Phosphatidylinositol-3,4,5-trisphosphate by phosphorylation.
Phosphatidylinositol-3,4,5-trisphosphate activates Pdk1.
Dsor1 activates rl by phosphorylation.
rl activates the complex of gig + Tsc1 by phosphorylation.
Rab8/Rab39 binds GDP.
Rab8/Rab39 binds GTP.
BNIP3 inhibits Rheb.
The complex of RagA-B + RagC-D activates the complex of Mipp2/raptor + Tor + Lst8.
Lst8 binds Tor.
Lkb1 activates AMPKalpha by phosphorylation.
AMPKalpha activates the complex of gig + Tsc1 by phosphorylation.
AMPKalpha inhibits Mipp2/raptor by phosphorylation.
Mipp2/raptor binds Tor.
106090267 [CAMKK2] activates AMPKalpha by phosphorylation.
Tak1 activates AMPKalpha by phosphorylation.
Pka-C1 inhibits AMPKalpha, Atg1, 106083381 [ATG13] and Atg8a by phosphorylation.
Itpr inhibits Atg6.
Traf6 activates Atg1 by ubiquitination.
TP53INP activates Tango5 and Atg8a.
Syx17 activates Atg14.
EndoB activates Uvrag and Atg9.
Uvrag indirectly inhibits Atg14.
Uvrag activates Rubicon and Atg6.
Rubicon indirectly inhibits Pi3K59F.
Ire1 indirectly activates bsk/106094001 [JNK].
PEK activates eIF2alpha by phosphorylation.
Gcn2 activates eIF2alpha by phosphorylation.
106082152 [HMGB1] activates Atg6.
Vps15 activates Pi3K59F.
106087414 [MTMR3_4] inhibits 1-Phosphatidyl-1D-myo-inositol 3-phosphate by dephosphorylation.
1-Phosphatidyl-1D-myo-inositol 3-phosphate activates Atg18a/106084402 [WIPI1_2]/106083782 [WDR45] and 106093176 [ZFYVE1].
EDTP inhibits 1-Phosphatidyl-1D-myo-inositol 3-phosphate by dephosphorylation.
Atg7 activates Atg12 and Atg8a.
Atg12 binds Atg5.
Atg10 activates Atg12.
Atg16 binds the complex of Atg5 + Atg12.
The complex of Atg12 + Atg5 + Atg16 activates Atg3.
The complex of Atg12 + Atg5 + Atg16 indirectly activates Atg8a.
Atg3 activates Atg8a.
Atg4a/Atg4b activates Atg8a.
Phosphatidylethanolamine binds Atg8a.
Atg8a binds bchs.
bchs binds RpL40/RpS27A/106086651 [UBB_C].
Syx17 binds Snap29.
Ykt6 binds Snap29.
Snap29 binds Syx7.
Atg8a binds Epg5, Plekhm1, Vps11 group (Vps11, Vps16A, dor, car, Vps39, lt), Bruce and Grasp65.
Epg5 binds Rab7.
Grasp65 binds Lamp1.
Vps11 group binds Rab7.
Plekhm1 binds Rab7.

## Genes
Pi3K59F (106086648): phosphatidylinositol 3-kinase catalytic subunit type 3 [K00914; EC 2.7.1.137]
Pi3K92E (106080751): phosphatidylinositol 4,5-bisphosphate 3-kinase catalytic subunit beta isoform [K00922; EC 2.7.1.153]
CtsB (106091274): cathepsin B [K01363; EC 3.4.22.1]
106088351: lysosomal aspartic protease [K01379; EC 3.4.23.5]
106088352: lysosomal aspartic protease [K01379; EC 3.4.23.5]
106088354: lysosomal aspartic protease [K01379; EC 3.4.23.5]
Pi3K21B (106081749): phosphatidylinositol 3-kinase regulatory subunit gamma [K02649]
RpL40 (106091625): ubiquitin-large subunit ribosomal protein L40e [K02927]
RpS27A (106092727): ubiquitin-small subunit ribosomal protein S27Ae [K02977]
Traf6 (106087456): TNF receptor-associated factor 6 [K03175; EC 2.3.2.27]
eIF2alpha (106085764): eukaryotic translation initiation factor 2 subunit 1 [K03237]
Pka-C1 (106081723): cAMP-dependent protein kinase catalytic subunit [K04345; EC 2.7.11.11]
Dsor1 (106083022): dual specificity mitogen-activated protein kinase kinase dSOR1 isoform X1 [K04368; EC 2.7.12.2]
rl (106081155): mitogen-activated protein kinase ERK-A [K04371; EC 2.7.11.24]
mts (106086426): serine/threonine-protein phosphatase PP2A [K04382; EC 3.1.3.16]
Tak1 (106086787): mitogen-activated protein kinase kinase kinase 7-like [K04427; EC 2.7.11.25]
bsk (106092856): stress-activated protein kinase JNK [K04440; EC 2.7.11.24]
106094001: stress-activated protein kinase JNK-like [K04440; EC 2.7.11.24]
Akt (106081609): RAC serine/threonine-protein kinase [K04456; EC 2.7.11.1]
106086464: LIRP-like [K04526]
106088789: probable insulin-like peptide 3 [K04526]
106094793: probable insulin-like peptide 3 [K04526]
106094794: probable insulin-like peptide 1 [K04526]
106094866: probable insulin-like peptide 3 [K04526]
106094921: probable insulin-like peptide 3 [K04526]
106095269: probable insulin-like peptide 5 [K04526]
131998492: probable insulin-like peptide 1 [K04526]
S6k (106090153): ribosomal protein S6 kinase beta-1 [K04688; EC 2.7.11.1]
Itpr (106090477): inositol 1,4,5-triphosphate receptor type 1 [K04958]
106084784: insulin-like receptor [K05087; EC 2.7.10.1]
IKKepsilon (106083076): serine\/threonine-protein kinase TBK1 [K05410; EC 2.7.11.10]
Pdk1 (106094275): 3-phosphoinositide-dependent protein kinase 1 isoform X1 [K06276; EC 2.7.11.1]
Lamp1 (106091584): lysosome-associated membrane glycoprotein 1 isoform X1 [K06528]
AMPKalpha (106093713): 5'-AMP-activated protein kinase catalytic subunit alpha-2 [K07198; EC 2.7.11.31]
Tor (106089840): target of rapamycin [K07203; EC 2.7.11.1]
Mipp2 (106085549): regulatory-associated protein of mTOR-like isoform X1 [K07204]
raptor (131993975): regulatory-associated protein of mTOR [K07204]
Tsc1 (106090227): hamartin [K07206]
gig (106093055): tuberin [K07207]
Rheb (106091130): GTP-binding protein Rheb homolog [K07208]
Lkb1 (106083341): serine/threonine-protein kinase stk11 [K07298; EC 2.7.11.1]
106090267: calcium/calmodulin-dependent protein kinase kinase 2 [K07359; EC 2.7.11.17]
Ras85D (106088091): ras-like protein 1 [K07827]
Ras64B (106086546): Ras-related protein R-Ras2 [K07830]
Rab1 (106083486): ras-related protein Rab-1A [K07874]
Rab7 (106089389): ras-related protein rab7 [K07897; EC 3.6.5.2]
Rab8 (106086280): ras-related protein Rab-8A [K07901]
Rab39 (106090656): ras-related protein Rab-39B [K07925]
Lst8 (106093276): protein LST8 homolog [K08266]
Atg1 (106090097): serine/threonine-protein kinase unc-51 [K08269; EC 2.7.11.1]
106083381: autophagy-related protein 13 homolog [K08331]
Vps15 (106089185): phosphoinositide 3-kinase regulatory subunit 4 [K08333; EC 2.7.11.1]
Atg6 (106089311): beclin-1-like protein [K08334]
Atg12 (106086419): autophagy protein 12-like [K08336]
Atg7 (106080402): ubiquitin-like modifier-activating enzyme ATG7 [K08337]
Atg5 (106084438): autophagy protein 5 [K08339]
Atg8a (106084198): gamma-aminobutyric acid receptor-associated protein [K08341]
Atg4a (106080953): cysteine protease ATG4B isoform X1 [K08342; EC 3.4.22.-]
Atg4b (106095718): cysteine protease ATG4D isoform X1 [K08342; EC 3.4.22.-]
Atg3 (106092881): ubiquitin-like-conjugating enzyme ATG3 [K08343]
Syx7 (106092014): syntaxin-7 [K08488]
Syx17 (106093876): syntaxin-17 [K08491]
Snap29 (106086513): synaptosomal-associated protein 29 [K08509]
Ykt6 (106080868): synaptobrevin homolog YKT6 [K08516]
106086651: ubiquitin B/C [K08770]
Ire1 (106081431): serine/threonine-protein kinase/endoribonuclease IRE1 [K08852; EC 2.7.11.1, 3.1.26.-]
PEK (106087616): eukaryotic translation initiation factor 2-alpha kinase 3 [K08860; EC 2.7.11.1]
Bruce (106093281): baculoviral IAP repeat-containing protein 6 (apollon) [K10586; EC 2.3.2.23]
106082152: high mobility group protein DSP1 [K10802]
EndoB (106082175): endophilin-B1 isoform X1 [K11248]
BNIP3 (106086830): BCL2/adenovirus E1B 19 kDa protein-interacting protein 3 isoform X1 [K15464]
RagA-B (106090678): ras-related GTP-binding protein A [K16185]
RagC-D (106085307): ras-related GTP-binding protein C [K16186]
Gcn2 (106083633): eukaryotic translation initiation factor 2-alpha kinase 4 [K16196; EC 2.7.11.1]
Atg17 (106086243): RB1-inducible coiled-coil protein 1 [K17589]
106093176: zinc finger FYVE domain-containing protein 1 isoform X1 [K17603]
Tap42 (106090210): immunoglobulin-binding protein 1 [K17606]
Atg10 (106080978): ubiquitin-like-conjugating enzyme ATG10 [K17888]
Atg14 (106095683): beclin 1-associated autophagy-related key regulator [K17889]
Atg16 (106093040): autophagy-related protein 16 isoform X1 [K17890]
106095778: autophagy-related protein 2 homolog B [K17906]
Atg9 (106096053): autophagy-related protein 9A [K17907]
106084402: WD repeat domain phosphoinositide-interacting protein 1 [K17908]
Atg18a (106089846): WD repeat domain phosphoinositide-interacting protein 2 isoform X1 [K17908]
106087414: myotubularin-related protein 3/4 [K18082; EC 3.1.3.48, 3.1.3.64, 3.1.3.95]
EDTP (106090018): myotubularin-related protein 14 [K18086; EC 3.1.3.64, 3.1.3.95]
Rubicon (106087427): run domain Beclin-1-interacting and cysteine-rich domain-containing protein [K19330]
Atg101 (106081187): autophagy-related protein 101 [K19730]
Vps11 (106084142): vacuolar protein sorting-associated protein 11 homolog [K20179]
Vps16A (106082194): vacuolar protein sorting-associated protein 16 homolog [K20180]
dor (106081318): vacuolar protein sorting-associated protein 18 homolog [K20181]
car (106083563): vacuolar protein sorting-associated protein 33A [K20182]
Vps39 (106080422): vam6\/Vps39-like protein [K20183]
lt (106084397): vacuolar protein sorting-associated protein 41 homolog [K20184]
TP53INP (106092057): tumor protein p53-inducible nuclear protein 2 [K21247]
Tango5 (106089447): vacuole membrane protein 1 [K21248]
Uvrag (106086781): UV radiation resistance-associated gene protein [K21249]
bchs (106083046): WD repeat and FYVE domain-containing protein 3 [K22262]
106083782: WD repeat domain phosphoinositide-interacting protein 3 [K22991]
Plekhm1 (106096283): uncharacterized protein LOC106096283 [K23282]
Epg5 (106091146): ectopic P granules protein 5 homolog isoform X1 [K23883]
Grasp65 (106091171): Golgi reassembly-stacking protein [K26797]
